RNA processing > organelle machinery > RNA modification > C-to-U RNA editing > PPR-type RNA editing factor activities > RNA editing factor (SLO1)
Oryza brachyantha, MapMan bin assignment (PLAZA 5.0)

Identifier: 16.11.3.3.4.1
Parent bin: RNA processing > organelle machinery > RNA modification > C-to-U RNA editing > PPR-type RNA editing factor activities

Genes assigned to this bin (1):
- LOC107305191 (pentatricopeptide repeat-containing protein At2g22410, mitochondrial-like)
